A KEGG organism pathway
Organism: Photobacterium atrarenae (Prokaryotes > Bacteria > other Gammaproteobacteria > Photobacterium)
Derived from the reference map by orthology, which does not show that the pathway is active here.
Only part of this genome's gene assignments is listed here.

Genes
- pfkA (NNL38_00910): (GenBank) 6-phosphofructokinase [K00850; EC 2.7.1.11]
- ppk1 (NNL38_12670): (GenBank) polyphosphate kinase 1 [K00937; EC 2.7.4.1]
- pnp (NNL38_13075): (GenBank) polyribonucleotide nucleotidyltransferase [K00962; EC 2.7.7.8]
- pcnB (NNL38_02005): (GenBank) polynucleotide adenylyltransferase PcnB [K00970; EC 2.7.7.19]
- eno (NNL38_02475): (GenBank) phosphopyruvate hydratase [K01689; EC 4.2.1.11]
- rho (NNL38_00305): transcription termination factor Rho [K03628]
- recQ (NNL38_15490): (GenBank) ATP-dependent DNA helicase RecQ [K03654; EC 5.6.2.4]
- NNL38_17275: RecQ family ATP-dependent DNA helicase [K03654; EC 5.6.2.4]
- hfq (NNL38_14690): host factor-I protein [K03666]
- rhlB (NNL38_00295): (GenBank) ATP-dependent RNA helicase RhlB [K03732; EC 5.6.2.7]
- dnaK (NNL38_12785): molecular chaperone DnaK [K04043]
- groL (NNL38_14880): (GenBank) chaperonin GroEL [K04077; EC 5.6.1.7]
- groL (NNL38_20775): (GenBank) chaperonin GroEL [K04077; EC 5.6.1.7]
- NNL38_23010: DEAD\/DEAH box helicase [K05592; EC 5.6.2.7]
- rne (NNL38_10565): (GenBank) ribonuclease E [K08300; EC 3.1.26.12]
- rppH (NNL38_13265): putative (di)nucleoside polyphosphate hydrolase [K08311; EC 3.6.1.-]
- NNL38_06200: DEAD\/DEAH box helicase [K11927; EC 5.6.2.7]
- NNL38_07450: DEAD\/DEAH box helicase [K11927; EC 5.6.2.7]
- NNL38_17000: DEAD\/DEAH box helicase [K11927; EC 5.6.2.7]
- NNL38_23480: DEAD\/DEAH box helicase [K11927; EC 5.6.2.7]
- rnr (NNL38_14645): (GenBank) ribonuclease R [K12573; EC 3.1.13.1]
- ppk2 (NNL38_12640): (GenBank) polyphosphate kinase 2 [K22468; EC 2.7.4.34]

Name of this pathway: RNA degradation - Photobacterium atrarenae
KEGG pathway pate03018
Class: Genetic Information Processing > Folding, sorting and degradation
